Organism: Neolentinus lepideus HHB14362 ss-1. Proteins placed by automatic annotation (unreviewed entries).

Other members. Genes: NEOLEDRAFT_1123461 (A0A165NQ96), NEOLEDRAFT_1101055 (A0A165NXN0), NEOLEDRAFT_1156918 (A0A165RQS0), NEOLEDRAFT_1094652 (A0A165RWY7), NEOLEDRAFT_1169759 (A0A165SDU3), NEOLEDRAFT_1133194 (A0A165SUB4), NEOLEDRAFT_1133224 (A0A165SUQ2), NEOLEDRAFT_1113275 (A0A165T201), NEOLEDRAFT_1091549 (A0A165T3I9), NEOLEDRAFT_1132437 (A0A165TAL6), NEOLEDRAFT_1128696 (A0A165V3Z4), NEOLEDRAFT_318498 (A0A165VUP1), NEOLEDRAFT_5780 (A0A165VYM5)

Pathway: glycosylphosphatidylinositol-anchor biosynthesis (glycolipid biosynthesis) in Neolentinus lepideus HHB14362 ss-1.
